Methane metabolism - Herbinix luporum
KEGG pathway hsd00680
Organism: Herbinix luporum (Prokaryotes > Bacteria > Clostridia > Herbinix)
Projected from a reference pathway through KEGG orthologs, so not all of it need apply to this organism.
Class: Metabolism > Energy metabolism

[Serine biosynthesis, glycerate-3P => serine (module M00020, partly present)]
(1) 3-Phospho-D-glycerate => 3-Phosphonooxypyruvate. 3-Phospho-D-glycerate + NAD+ <=> 3-Phosphonooxypyruvate + NADH + H+ (R01513, EC 1.1.1.95). Catalysed by D-3-phosphoglycerate dehydrogenase / 2-oxoglutarate reductase: SD1D_1858.
(2) 3-Phosphonooxypyruvate => O-Phospho-L-serine. O-Phospho-L-serine + 2-Oxoglutarate <=> 3-Phosphonooxypyruvate + L-Glutamate (R04173, EC 2.6.1.52). Catalysed by phosphoserine aminotransferase: serC (SD1D_1859).
(3) O-Phospho-L-serine => L-Serine. Reaction R00582. No gene is listed for this step.

[Formaldehyde assimilation, ribulose monophosphate pathway (module M00345, partly present)]
(1) D-Ribulose 5-phosphate + Formaldehyde => D-arabino-Hex-3-ulose 6-phosphate. Reaction R05338. No gene is listed for this step.
(2) D-arabino-Hex-3-ulose 6-phosphate => D-Fructose 6-phosphate. Reaction R05339. No gene is listed for this step.
(3) D-Fructose 6-phosphate => D-Fructose 1,6-bisphosphate. ATP + D-Fructose 6-phosphate <=> ADP + D-Fructose 1,6-bisphosphate (R00756, EC 2.7.1.11). Catalysed by 6-phosphofructokinase 1: pfkA (SD1D_0392); ATP-dependent phosphofructokinase / diphosphate-dependent phosphofructokinase: SD1D_2214.
(4) D-Fructose 1,6-bisphosphate <=> D-Glyceraldehyde 3-phosphate. D-Fructose 1,6-bisphosphate <=> Glycerone phosphate + D-Glyceraldehyde 3-phosphate (R01068, EC 4.1.2.13). Catalysed by fructose-bisphosphate aldolase, class II: fba (SD1D_0426).

[Further reactions]
  Glycine => L-Serine. 5,10-Methylenetetrahydrofolate + Glycine + H2O <=> Tetrahydrofolate + L-Serine (R00945, EC 2.1.2.1). Catalysed by glycine hydroxymethyltransferase: glyA (SD1D_0588).
  2-Phospho-D-glycerate <=> Phosphoenolpyruvate. 2-Phospho-D-glycerate <=> Phosphoenolpyruvate + H2O (R00658, EC 4.2.1.11). Catalysed by enolase 1/2/3: eno (SD1D_0693).
  Acetate <=> Acetyl phosphate. ATP + Acetate <=> ADP + Acetyl phosphate (R00315, EC 2.7.2.1). Catalysed by acetate kinase: ackA (SD1D_1647).
  Acetyl phosphate <=> Acetyl-CoA. Acetyl-CoA + Orthophosphate <=> CoA + Acetyl phosphate (R00230, EC 2.3.1.8). Catalysed by phosphate acetyltransferase: pta (SD1D_1648).
  L-Serine => 5,10-Methylenetetrahydromethanopterin. L-Serine + 5,6,7,8-Tetrahydromethanopterin <=> 5,10-Methylenetetrahydromethanopterin + Glycine + H2O (R09099, EC 2.1.2.1). Catalysed by glycine hydroxymethyltransferase: glyA.
  2-Phospho-D-glycerate <=> 3-Phospho-D-glycerate (R01518, EC 5.4.2.12). Catalysed by 2,3-bisphosphoglycerate-independent phosphoglycerate mutase: gpmI (SD1D_1706); 2,3-bisphosphoglycerate-independent phosphoglycerate mutase: apgM (SD1D_2181).
